L-threonine biosynthesis in Borborobacter arsenicus

Class: Amino-acid biosynthesis. Proteins placed by automatic annotation (unreviewed entries).

Sub-pathway: L-threonine from L-aspartate
Step 1 of 5: aspartate kinase (EC 2.7.2.4). Genes: EET67_11980 (A0A432V6G8)
  L-aspartate + ATP = 4-phospho-L-aspartate + ADP [RHEA:23776]
Step 2 of 5: aspartate-semialdehyde dehydrogenase (EC 1.2.1.11). Genes: asd (EET67_19055, A0A432V244)
  L-aspartate 4-semialdehyde + phosphate + NADP(+) = 4-phospho-L-aspartate + NADPH + H(+) [RHEA:24284]
Step 4 of 5: homoserine kinase (EC 2.7.1.39). Genes: thrB (EET67_13795, A0A432V4Y7)
  L-homoserine + ATP = O-phospho-L-homoserine + ADP + H(+) [RHEA:13985]
Step 5 of 5: threonine synthase (EC 4.2.3.1). Genes: EET67_13755 (A0A432V4Y4)
  O-phospho-L-homoserine + H2O = L-threonine + phosphate [RHEA:10840]

Not placed at a step:
Other members. Genes: EET67_00690 (A0A432VBF0)
